Organism: Homo sapiens

Predicted complexes listed under this subunit:
1. [this subunit], APTX [hu.MAP3]
2. [this subunit], XRCC4, APTX [hu.MAP2]
3. [this subunit], XRCC4, IFFO2 [hu.MAP3]
4. [this subunit], IFFO1, XRCC4, APTX [hu.MAP2]
5. [this subunit], XRCC4, IFFO2, APTX [hu.MAP3]
6. [this subunit], IFFO1, XRCC4, IFFO2, APTX [hu.MAP2]
7. [this subunit], IFFO1, XRCC4, IFFO2 [hu.MAP, hu.MAP3]
8. [this subunit], IFFO1, XRCC4, IFFO2, APTX, BAD [hu.MAP2]
9. [this subunit], IFFO1, XRCC4, LONRF2, IFFO2, APTX [hu.MAP]

Subunit: LIG4